Pathway: Glycolysis / Gluconeogenesis - Turneriella parva
KEGG pathway tpx00010
Organism: Turneriella parva (Prokaryotes > Bacteria > Spirochaetota > Turneriella)
Derived from the reference map by orthology, which does not show that the pathway is active here.
Class: Metabolism > Carbohydrate metabolism

Glycolysis (Embden-Meyerhof pathway), glucose => pyruvate (module M00001, complete in this genome):
(1) alpha-D-Glucose => alpha-D-Glucose 6-phosphate. ATP + alpha-D-Glucose <=> ADP + alpha-D-Glucose 6-phosphate (R01786, EC 2.7.1.2). Catalysed by glucokinase: Turpa_1588, Turpa_3224.
(2) alpha-D-Glucose 6-phosphate <=> D-Fructose 6-phosphate (R13199, EC 5.3.1.9). Catalysed by glucose-6-phosphate isomerase: Turpa_3079.
(3) D-Fructose 6-phosphate => D-Fructose 1,6-bisphosphate. ATP + D-Fructose 6-phosphate <=> ADP + D-Fructose 1,6-bisphosphate (R00756, EC 2.7.1.11). Catalysed by 6-phosphofructokinase 1: Turpa_0418, Turpa_0990.
(4) D-Fructose 1,6-bisphosphate <=> Glycerone phosphate + D-Glyceraldehyde 3-phosphate (R01068, EC 4.1.2.13). Catalysed by fructose-bisphosphate aldolase, class I: Turpa_0648.
(5) Glycerone phosphate <=> D-Glyceraldehyde 3-phosphate. D-Glyceraldehyde 3-phosphate <=> Glycerone phosphate (R01015, EC 5.3.1.1). Catalysed by triosephosphate isomerase (TIM): Turpa_2230.
(6) D-Glyceraldehyde 3-phosphate <=> 3-Phospho-D-glyceroyl phosphate. D-Glyceraldehyde 3-phosphate + Orthophosphate + NAD+ <=> 3-Phospho-D-glyceroyl phosphate + NADH + H+ (R01061, EC 1.2.1.12). Catalysed by glyceraldehyde 3-phosphate dehydrogenase (phosphorylating): Turpa_0105.
(7) 3-Phospho-D-glyceroyl phosphate <=> 3-Phospho-D-glycerate. ATP + 3-Phospho-D-glycerate <=> ADP + 3-Phospho-D-glyceroyl phosphate (R01512, EC 2.7.2.3). Catalysed by phosphoglycerate kinase: Turpa_3163.
(8) 3-Phospho-D-glycerate <=> 2-Phospho-D-glycerate. 2-Phospho-D-glycerate <=> 3-Phospho-D-glycerate (R01518, EC 5.4.2.11). Catalysed by 2,3-bisphosphoglycerate-dependent phosphoglycerate mutase: Turpa_2252.
(9) 2-Phospho-D-glycerate <=> Phosphoenolpyruvate. 2-Phospho-D-glycerate <=> Phosphoenolpyruvate + H2O (R00658, EC 4.2.1.11). Catalysed by enolase 1/2/3: Turpa_2113.
(10) Phosphoenolpyruvate => Pyruvate. ATP + Pyruvate <=> ADP + Phosphoenolpyruvate (R00200, EC 2.7.1.40). Catalysed by pyruvate kinase: Turpa_3109.

Pyruvate oxidation, pyruvate => acetyl-CoA (module M00307, complete in this genome):
(1) Pyruvate + Thiamin diphosphate => 2-(alpha-Hydroxyethyl)thiamine diphosphate. Pyruvate + Thiamin diphosphate <=> 2-(alpha-Hydroxyethyl)thiamine diphosphate + CO2 (R00014, EC 1.2.4.1). Catalysed by pyruvate dehydrogenase E1 component subunit alpha: Turpa_3291; pyruvate dehydrogenase E1 component subunit beta: Turpa_1400.
(2) 2-(alpha-Hydroxyethyl)thiamine diphosphate + Enzyme N6-(lipoyl)lysine <=> [Dihydrolipoyllysine-residue acetyltransferase] S-acetyldihydrolipoyllysine + Thiamin diphosphate (R03270, EC 1.2.4.1). Catalysed by pyruvate dehydrogenase E1 component subunit alpha: Turpa_3291; pyruvate dehydrogenase E1 component subunit beta: Turpa_1400.
(3) [Dihydrolipoyllysine-residue acetyltransferase] S-acetyldihydrolipoyllysine <=> Acetyl-CoA + Enzyme N6-(dihydrolipoyl)lysine. Acetyl-CoA + Enzyme N6-(dihydrolipoyl)lysine <=> CoA + [Dihydrolipoyllysine-residue acetyltransferase] S-acetyldihydrolipoyllysine (R02569, EC 2.3.1.12). Catalysed by pyruvate dehydrogenase E2 component (dihydrolipoyllysine-residue acetyltransferase): Turpa_2777.
* Alternative to steps 1-3: Pyruvate => Acetyl-CoA. Pyruvate + CoA + NAD+ <=> Acetyl-CoA + CO2 + NADH + H+ (R00209, EC 1.2.1.104). Catalysed by pyruvate dehydrogenase E1 component subunit alpha: Turpa_3291; pyruvate dehydrogenase E1 component subunit beta: Turpa_1400; dihydrolipoyl dehydrogenase: Turpa_1162, Turpa_2440; pyruvate dehydrogenase E2 component (dihydrolipoyllysine-residue acetyltransferase): Turpa_2777. Alternatively: 2 Reduced ferredoxin + Acetyl-CoA + CO2 + 2 H+ <=> 2 Oxidized ferredoxin + Pyruvate + CoA (R01196, EC 1.2.7.11). Catalysed by 2-oxoglutarate/2-oxoacid ferredoxin oxidoreductase subunit alpha: Turpa_2346; 2-oxoglutarate/2-oxoacid ferredoxin oxidoreductase subunit beta: Turpa_2347.
(4) Enzyme N6-(dihydrolipoyl)lysine <=> Enzyme N6-(lipoyl)lysine. Enzyme N6-(dihydrolipoyl)lysine + NAD+ <=> Enzyme N6-(lipoyl)lysine + NADH + H+ (R07618, EC 1.8.1.4). Catalysed by dihydrolipoyl dehydrogenase: Turpa_1162, Turpa_2440.

Gluconeogenesis, oxaloacetate => fructose-6P (module M00003, partly present):
(1) Oxaloacetate => Phosphoenolpyruvate. GTP + Oxaloacetate <=> GDP + Phosphoenolpyruvate + CO2 (R00431, EC 4.1.1.32). Catalysed by phosphoenolpyruvate carboxykinase (GTP): Turpa_2824. Alternatively: ITP + Oxaloacetate <=> IDP + Phosphoenolpyruvate + CO2 (R00726, EC 4.1.1.32). Catalysed by phosphoenolpyruvate carboxykinase (GTP): Turpa_2824.
(2) Phosphoenolpyruvate <=> 2-Phospho-D-glycerate. Reaction R00658 (Turpa_2113), as in step 9 of module M00001.
(3) 2-Phospho-D-glycerate <=> 3-Phospho-D-glycerate. Reaction R01518 (Turpa_2252), as in step 8 of module M00001.
(4) 3-Phospho-D-glycerate <=> 3-Phospho-D-glyceroyl phosphate. Reaction R01512 (Turpa_3163), as in step 7 of module M00001.
(5) 3-Phospho-D-glyceroyl phosphate <=> D-Glyceraldehyde 3-phosphate. Reaction R01061 (Turpa_0105), as in step 6 of module M00001.
(6) D-Glyceraldehyde 3-phosphate <=> Glycerone phosphate. Reaction R01015 (Turpa_2230), as in step 5 of module M00001.
(7) Glycerone phosphate + D-Glyceraldehyde 3-phosphate <=> D-Fructose 1,6-bisphosphate. Reaction R01068 (Turpa_0648), as in step 4 of module M00001.
(8) D-Fructose 1,6-bisphosphate => D-Fructose 6-phosphate. Reaction R00762. No gene is listed for this step.

Further reactions:
* alpha-D-Glucose <=> beta-D-Glucose (R01602, EC 5.1.3.3). Catalysed by aldose 1-epimerase: Turpa_1707.
* beta-D-Glucose => beta-D-Glucose 6-phosphate. ATP + beta-D-Glucose <=> ADP + beta-D-Glucose 6-phosphate (R01600, EC 2.7.1.2). Catalysed by glucokinase: Turpa_1588, Turpa_3224.
* alpha-D-Glucose 6-phosphate <=> beta-D-Glucose 6-phosphate (R02739, EC 5.3.1.9). Catalysed by glucose-6-phosphate isomerase: Turpa_3079.
* alpha-D-Glucose 6-phosphate <=> beta-D-Fructose 6-phosphate (R02740, EC 5.3.1.9). Catalysed by glucose-6-phosphate isomerase: Turpa_3079.
* Pyruvate <=> Phosphoenolpyruvate. ATP + Pyruvate + Orthophosphate <=> AMP + Phosphoenolpyruvate + Diphosphate (R00206, EC 2.7.9.1). Catalysed by pyruvate, orthophosphate dikinase: Turpa_1824.
* Acetate => Acetyl-CoA. ATP + Acetate + CoA <=> AMP + Diphosphate + Acetyl-CoA (R00235, EC 6.2.1.1). Catalysed by acetyl-CoA synthetase: Turpa_1897, Turpa_3038.
* Acetaldehyde <=> Acetate. Acetaldehyde + NAD+ + H2O <=> Acetate + NADH + H+ (R00710, EC 1.2.1.3). Catalysed by aldehyde dehydrogenase (NAD+): Turpa_0510, Turpa_2928.
* D-Glucose 1-phosphate => alpha-D-Glucose. D-Glucose 1-phosphate + H2O <=> alpha-D-Glucose + Orthophosphate (R00947, EC 3.1.3.10). Catalysed by glucose-1-phosphatase: Turpa_2120.
* D-Glucose 1-phosphate <=> alpha-D-Glucose 6-phosphate (R00959, EC 5.4.2.2). Catalysed by phosphoglucomutase: Turpa_2229, Turpa_3615.

Modules complete in this genome:
* Glycolysis, core module involving three-carbon compounds (M00002)
* Glycolysis (Embden-Meyerhof pathway), glucose => pyruvate (M00001)
* Pyruvate oxidation, pyruvate => acetyl-CoA (M00307)
